Organism: Litorivicinus lipolyticus. Proteins placed by automatic annotation (unreviewed entries).

Sub-pathway: lipid IV(A) from (3R)-3-hydroxytetradecanoyl-[acyl-carrier-protein] and UDP-N-acetyl-alpha-D-glucosamine
Step 1 of 6: acyl-[acyl-carrier-protein]--UDP-N-acetylglucosamine O-acyltransferase (EC 2.3.1.129). Genes: lpxA (GH975_05005, A0A5Q2QCC6)
  a (3R)-hydroxyacyl-[ACP] + UDP-N-acetyl-alpha-D-glucosamine = a UDP-3-O-[(3R)-3-hydroxyacyl]-N-acetyl-alpha-D-glucosamine + holo-[ACP] [RHEA:67812]
Step 2 of 6: UDP-3-O-acyl-N-acetylglucosamine deacetylase (EC 3.5.1.108). Genes: lpxC (GH975_10300, A0A5Q2Q9J6)
  a UDP-3-O-[(3R)-3-hydroxyacyl]-N-acetyl-alpha-D-glucosamine + H2O = a UDP-3-O-[(3R)-3-hydroxyacyl]-alpha-D-glucosamine + acetate [RHEA:67816]
Step 6 of 6: tetraacyldisaccharide 4'-kinase (EC 2.7.1.130). Genes: lpxK (GH975_04265, A0A5Q2Q6G9)
  a lipid A disaccharide + ATP = a lipid IVA + ADP + H(+) [RHEA:67840]

Pathway: lipid IV(A) biosynthesis (glycolipid biosynthesis) in Litorivicinus lipolyticus.
